ataxia-oculomotor apraxia 3
Mus musculus, Rat Genome Database disease ontology annotations

An autosomal recessive cerebellar ataxia that is characterized by poor coordination and balance (ataxia) that worsen over time and that has material basis in homozygous mutation in the PIK3R5 gene on chromosome 17p13.

Identifier: DOID:0060557
Synonyms: AOA3; ataxia with oculomotor apraxia type 3; PIK3R5-RELATED CONDITION
Parent terms: is a autosomal recessive cerebellar ataxia; is a apraxia; is a ataxia telangiectasia; is a Hereditary Eye Diseases
Evidence codes: ISO sequence orthology

Genes annotated directly (1):
- Pik3r5 (phosphoinositide-3-kinase regulatory subunit 5): ISO from OMIM; ISO from ClinVar PMID:25741868
